Alternate Carbon Metabolism in Lactobacillus aquaticus DSM 21051
Subsystem of EMBL GEMs Lactobacillus aquaticus DSM 21051, a genome-scale metabolic model of Lactobacillus aquaticus DSM 21051. It holds 50 reactions and 43 genes.
The model file names no subsystems; reactions are grouped by the subsystem or pathway that their identifiers have in BiGG, VMH, KEGG or MetaCyc, so a group may be only a fragment of its pathway.

1. Arabinose-5-phosphate isomerase, EC 5.3.1.13
   D-Ribulose 5-phosphate <-> D-Arabinose 5-phosphate  (cytosol)

2. Arbutin 6-phosphate glucohydrolase, EC 3.2.1.86
   Arbutin 6-phosphate + H2O -> D-Glucose 6-phosphate + Hydroquinone  (cytosol)
   Genes: WP_057875380.1 or WP_057876538.1

3. Phosphoglucomutase, EC 5.4.2.5
   D-Glucose 1-phosphate <-> D-Glucose 6-phosphate  (cytosol)
   Genes: WP_057875032.1 or WP_057876508.1

4. Adenosine hydrolase, EC 3.2.2.8
   Adenosine + H2O -> Adenine + D-Ribose  (cytosol)
   Genes: WP_057875641.1

5. Ribokinase, EC 2.7.1.15
   ATP + D-Ribose -> ADP + H+ + Alpha-D-Ribose 5-phosphate  (cytosol)
   Genes: WP_057876466.1

6. Ribose 5-phosphate phosphatase
   H2O + Alpha-D-Ribose 5-phosphate -> Phosphate + D-Ribose  (cytosol)
   Genes: WP_057876852.1

7. Alcohol dehydrogenase (butanol), EC 1.1.1, 1.1.1.-
   Nicotinamide adenine dinucleotide + Butanol <-> Butanal + H+ + Nicotinamide adenine dinucleotide - reduced  (cytosol)
   Genes: WP_057876630.1

8. N-acetyl-D-mannosamine kinase, EC 2.7.1.60
   N-Acetyl-D-mannosamine + ATP -> N-Acetyl-D-mannosamine 6-phosphate + ADP + H+  (cytosol)
   Genes: WP_057876323.1

9. N-acetylmannosamine 6-phosphate epimerase, EC 5.1.3.9
   N-Acetyl-D-mannosamine 6-phosphate <-> N-Acetyl-D-glucosamine 6-phosphate  (cytosol)

10. N-acetylglucosamine-6-phosphate deacetylase, EC 3.5.1.25
   N-Acetyl-D-glucosamine 6-phosphate + H2O -> Acetate + D-Glucosamine 6-phosphate  (cytosol)
   Genes: WP_057876393.1

11. Glucosamine-6-phosphate deaminase, EC 3.5.99.6
   D-Glucosamine 6-phosphate + H2O -> D-Fructose 6-phosphate + Ammonium  (cytosol)
   Genes: WP_057876017.1

12. D-fructose 6-phosphate phosphatase
   D-Fructose 6-phosphate + H2O -> D-Fructose + Phosphate  (cytosol)
   Genes: WP_057876852.1

13. Hexokinase (D-fructose:ATP), EC 2.7.1.4
   ATP + D-Fructose -> ADP + D-Fructose 6-phosphate + H+  (cytosol)
   Genes: WP_057876184.1

14. Mannitol-1-phosphate 5-dehydrogenase, EC 1.1.1.17
   D-Mannitol 1-phosphate + Nicotinamide adenine dinucleotide <-> D-Fructose 6-phosphate + H+ + Nicotinamide adenine dinucleotide - reduced  (cytosol)
   Genes: WP_057876189.1

15. Mannose-6-phosphate isomerase, EC 5.3.1.8
   D-Mannose 6-phosphate <-> D-Fructose 6-phosphate  (cytosol)
   Genes: WP_057875076.1

16. L-fucose isomerase, EC 5.3.1.3
   D Arabinose <-> D-Ribulose  (cytosol)
   Genes: WP_057876267.1

17. Arginine deiminase, EC 3.5.3.6
   L-Arginine + H2O -> L-Citrulline + Ammonium  (cytosol)
   Genes: WP_057876599.1

18. 6-phospho-beta-glucosidase
   H2O + 6pgg c -> D-Glucose 6-phosphate + D-Glucose  (cytosol)
   Genes: WP_057876538.1

19. Cytidine hydrolase, EC 3.2.2.8
   Cytidine + H2O -> Cytosine + D-Ribose  (cytosol)
   Genes: WP_057875524.1 or WP_057875641.1 or WP_057875981.1 or WP_057876102.1

20. Deoxyribokinase, EC 2.7.1.15
   ATP + Deoxyribose -> 2-Deoxy-D-ribose 5-phosphate + ADP + H+  (cytosol)
   Genes: WP_057876466.1

21. Deoxyribose-phosphate aldolase, EC 4.1.2.4
   2-Deoxy-D-ribose 5-phosphate -> Acetaldehyde + Glyceraldehyde 3-phosphate  (cytosol)

22. Tagatose-bisphosphate aldolase, EC 4.1.2.40
   D-Tagatose 1,6-biphosphate <-> Dihydroxyacetone phosphate + Glyceraldehyde 3-phosphate  (cytosol)

23. Glycerol-3-phosphate dehydrogenase (NADP), EC 1.1.1.94
   Glycerol 3-phosphate + Nicotinamide adenine dinucleotide phosphate <-> Dihydroxyacetone phosphate + H+ + Nicotinamide adenine dinucleotide phosphate - reduced  (cytosol)
   Genes: WP_057876321.1

24. Beta-fructofuranosidase, EC 3.2.1.26
   H2O + Sucrose 6-phosphate -> D-Fructose + D-Glucose 6-phosphate  (cytosol)
   Genes: WP_057876787.1 or WP_057876789.1

25. Fructose-1-phosphate kinase, EC 2.7.1.56
   ATP + D-Fructose 1-phosphate -> ADP + D-Fructose 1,6-bisphosphate + H+  (cytosol)
   Genes: WP_057875486.1

26. Galactitol-1-phosphate dehydrogenase, EC 1.1.1.251, 1.1.1.
   Galactitol 1-phosphate + Nicotinamide adenine dinucleotide <-> H+ + Nicotinamide adenine dinucleotide - reduced + D-Tagatose 6-phosphate  (cytosol)

27. Phosphofructokinase, EC 2.7.1.56
   ATP + D-Tagatose 6-phosphate -> ADP + H+ + D-Tagatose 1,6-biphosphate  (cytosol)
   Genes: WP_057875674.1

28. Hydroxypyruvate reductase (NADH), EC 1.1.1.81
   H+ + Hydroxypyruvate + Nicotinamide adenine dinucleotide - reduced -> (R)-Glycerate + Nicotinamide adenine dinucleotide  (cytosol)
   Genes: WP_057875252.1 or WP_057876834.1

29. Ketoinositol reductase
   Myo-Inositol + Nicotinamide adenine dinucleotide phosphate <-> H+ + Nicotinamide adenine dinucleotide phosphate - reduced + 2-Inosose  (cytosol)
   Genes: WP_057876098.1 or WP_057876100.1

30. Lactaldehyde dehydrogenase, EC 1.2.1.22
   H2O + L-Lactaldehyde + Nicotinamide adenine dinucleotide -> 2 H+ + L-Lactate + Nicotinamide adenine dinucleotide - reduced  (cytosol)
   Genes: WP_057876630.1

31. Lacaldehyde reductase (S-propane-1,2-diol forming), EC 1.1.1.77
   H+ + L-Lactaldehyde + Nicotinamide adenine dinucleotide - reduced <-> (S)-Propane-1,2-diol + Nicotinamide adenine dinucleotide  (cytosol)

32. Maltodextrin glucosidase (maltoheptaose), EC 3.2.1.20
   H2O + Maltoheptaose -> D-Glucose + Maltohexaose  (cytosol)
   Genes: WP_057876619.1

33. Maltodextrin glucosidase (maltohexaose), EC 3.2.1.20
   H2O + Maltohexaose -> D-Glucose + Maltopentaose  (cytosol)
   Genes: WP_057876619.1

34. Maltodextrin glucosidase (maltopentaose), EC 3.2.1.74
   H2O + Maltopentaose -> D-Glucose + Maltotetraose  (cytosol)
   Genes: WP_057876619.1

35. Maltodextrin glucosidase (maltotetraose)
   H2O + Maltotetraose -> D-Glucose + Maltotriose  (cytosol)
   Genes: WP_057876619.1

36. Maltodextrin glucosidase (maltotriose), EC 3.2.1.20
   H2O + Maltotriose -> D-Glucose + Maltose  (cytosol)
   Genes: WP_057876619.1

37. 2-Oxobutanoate formate lyase, EC 2.3.1.54
   2-Oxobutanoate + Coenzyme A -> Formate + Propanoyl-CoA  (cytosol)
   Genes: (WP_057874969.1 and WP_057874970.1) or (WP_057874978.1 and WP_057874979.1)

38. Phosphate acetyltransferase, EC 2.3.1.8
   Phosphate + Propanoyl-CoA -> Coenzyme A + Propanoyl phosphate  (cytosol)
   Genes: WP_057876300.1

39. Propionate kinase, EC 2.7.2.15
   ADP + Propanoyl phosphate <-> ATP + Propionate (n-C3:0)  (cytosol)
   Genes: WP_057875142.1 or WP_057875968.1

40. Acetate-CoA ligase (ADP-forming), EC 6.2.1.13
   ATP + Coenzyme A + Propionate (n-C3:0) -> ADP + Phosphate + Propanoyl-CoA  (cytosol)

41. 2-oxopent-4-enoate hydratase, EC 4.2.1.80
   H2O + 2-Oxopent-4-enoate -> 4-Hydroxy-2-oxopentanoate  (cytosol)
   Genes: WP_057876179.1

42. Phosphomannomutase, EC 5.4.2.8
   D-Mannose 1-phosphate <-> D-Mannose 6-phosphate  (cytosol)
   Genes: WP_057876319.1

43. Mannose 6-phosphate phosphatase
   H2O + D-Mannose 6-phosphate -> D-Mannose + Phosphate  (cytosol)
   Genes: WP_057876852.1

44. Hexokinase (D-mannose:ATP), EC 2.7.1.7
   ATP + D-Mannose -> ADP + H+ + D-Mannose 6-phosphate  (cytosol)

45. Sucrose hydrolyzing enzyme, EC 3.2.1.48
   H2O + Sucrose -> D-Fructose + D-Glucose  (cytosol)
   Genes: WP_057876619.1 or WP_057876787.1 or WP_057876789.1

46. Trehalose-6-phosphate hydrolase, EC 3.2.1.93
   H2O + Alpha,alpha'-Trehalose 6-phosphate -> D-Glucose 6-phosphate + D-Glucose  (cytosol)
   Genes: WP_057875231.1 or WP_057875322.1 or WP_057876165.1

47. UDPglucose 4-epimerase, EC 5.1.3.2
   UDPglucose <-> UDPgalactose  (cytosol)
   Genes: WP_057875312.1

48. Uridine hydrolase, EC 3.2.2.3
   H2O + Uridine -> D-Ribose + Uracil  (cytosol)
   Genes: WP_057875524.1 or WP_057875641.1 or WP_057875981.1 or WP_057876102.1

49. Glycerol-3-phosphatase, EC 3.1.3.21
   Glycerol 3-phosphate + H2O -> Glycerol + Phosphate  (cytosol)
   Genes: WP_057876852.1

50. Glycerol kinase, EC 2.7.1.30
   ATP + Glycerol -> ADP + Glycerol 3-phosphate + H+  (cytosol)
   Genes: WP_057875145.1